Organism: Leptospira tipperaryensis. Proteins placed by automatic annotation (unreviewed entries).

Sub-pathway: L-serine from 3-phospho-D-glycerate
Step 1 of 3: phosphoglycerate dehydrogenase (EC 1.1.1.95); 2-oxoglutarate reductase (EC 1.1.1.399). Genes: A0128_10910 (A0A1D7UXL6)
  (2R)-3-phosphoglycerate + NAD(+) = 3-phosphooxypyruvate + NADH + H(+) [RHEA:12641]
  (R)-2-hydroxyglutarate + NAD(+) = 2-oxoglutarate + NADH + H(+) [RHEA:49612]
Step 2 of 3: phosphoserine transaminase (EC 2.6.1.52). Genes: serC (A0128_18080, A0A1D7V168)
  O-phospho-L-serine + 2-oxoglutarate = 3-phosphooxypyruvate + L-glutamate [RHEA:14329]
  4-(phosphooxy)-L-threonine + 2-oxoglutarate = (R)-3-hydroxy-2-oxo-4-phosphooxybutanoate + L-glutamate [RHEA:16573]
Step 3 of 3: phosphoserine phosphatase (EC 3.1.3.3). Genes: A0128_09250 (A0A1D7UWR0)
  O-phospho-D-serine + H2O = D-serine + phosphate [RHEA:24873]
  O-phospho-L-serine + H2O = L-serine + phosphate [RHEA:21208]

Pathway: L-serine biosynthesis (amino-acid biosynthesis) in Leptospira tipperaryensis.
